# Arachidonic acid metabolism - Pseudoalteromonas shioyasakiensis
KEGG pathway psho00590
Organism: Pseudoalteromonas shioyasakiensis (Prokaryotes > Bacteria > other Gammaproteobacteria > Pseudoalteromonas)
The steps and any description are KEGG's general ones. This genome's genes are matched to them by orthology.
Class: Metabolism > Lipid metabolism

## Reactions
  Phosphatidylcholine <=> Arachidonate. Phosphatidylcholine + H2O <=> 1-Acyl-sn-glycero-3-phosphocholine + Arachidonate (R01317, EC 3.1.1.4). Catalysed by phospholipase A1/A2: KQ246_15260.
  Leukotriene A4 => Leukotriene B4. Leukotriene A4 + H2O <=> Leukotriene B4 (R03057, EC 3.3.2.6). Catalysed by leukotriene-A4 hydrolase: KQ246_13345.
